FAD biosynthesis in Brevundimonas abyssalis TAR-001

Class: Cofactor biosynthesis. Proteins placed by automatic annotation (unreviewed entries).

Sub-pathway: FAD from FMN
Step 1 of 1: FAD synthase (EC 2.7.7.2); riboflavin kinase (EC 2.7.1.26). Genes: MBEBAB_1590 (A0A8E0NBK2)
  FMN + ATP + H(+) = FAD + diphosphate [RHEA:17237]
  riboflavin + ATP = FMN + ADP + H(+) [RHEA:14357]
